MapMan bin: Cellular respiration > oxidative phosphorylation > alternative NAD(P)H dehydrogenase activities > type-II NAD(P)H dehydrogenase activities > NAD(P)H dehydrogenase (NDB)
Species: Glycine max
Database: MapMan bin assignment (MapMan store resource 533)
Identifier: 2.4.2.1.2
Parent bin: Cellular respiration > oxidative phosphorylation > alternative NAD(P)H dehydrogenase activities > type-II NAD(P)H dehydrogenase activities

Genes assigned to this bin (7):
- LOC100790773 (external alternative NAD(P)H-ubiquinone oxidoreductase B2, mitochondrial)
- LOC100793566 (external alternative NAD(P)H-ubiquinone oxidoreductase B1, mitochondrial)
- LOC100797657 (external alternative NAD(P)H-ubiquinone oxidoreductase B2, mitochondrial)
- LOC100800518 (external alternative NAD(P)H-ubiquinone oxidoreductase B2, mitochondrial)
- LOC100802661 (external alternative NAD(P)H-ubiquinone oxidoreductase B2, mitochondrial)
- LOC100809915 (external alternative NAD(P)H-ubiquinone oxidoreductase B2, mitochondrial)
- LOC100820044 (external alternative NAD(P)H-ubiquinone oxidoreductase B3, mitochondrial)
